A KEGG organism pathway
Organism: Rhodobacter xanthinilyticus (Prokaryotes > Bacteria > Alphaproteobacteria > Rhodobacter)
The steps and any description are KEGG's general ones. This genome's genes are matched to them by orthology.

Genes
LPB142_16270: hypothetical protein [K02851; EC 2.7.8.33, 2.7.8.35]

This pathway is O-Antigen repeat unit biosynthesis - Rhodobacter xanthinilyticus.
KEGG pathway rhp00542
Class: Metabolism > Glycan biosynthesis and metabolism

O-antigen is a repetitive glycan polymer synthesized as the most variable part in the lipopolysaccharide (LPS) biosynthesis (map00541). Structural diversity of O-antigen repeat units results from genetic diversity as summarized here for completely sequenced Escherichia coli genomes, many of which are for pathogenic strains.
